# Carbapenem biosynthesis - Tessaracoccus sp. T2.5-30
KEGG pathway tez00332
Organism: Tessaracoccus sp. T2.5-30 (Prokaryotes > Bacteria > Actinomycetota > Tessaracoccus)
The steps and any description are KEGG's general ones. This genome's genes are matched to them by orthology.
Class: Metabolism > Biosynthesis of other secondary metabolites

Carbapenems are broad-spectrum beta-lactam antibiotics, which are often considered as the antibiotics of last resort. A naturally occurring carbapenem, thienamycin, was first discovered in Streptomyces cattleya. This diagram shows how a simple carbapenem, carbapenem-3-carboxylate, is synthesized from malonyl-CoA and pyrroline-5-carboxylate. For structurally complex carbapenems, such as thienamycin, olivanic acid, epi-thienamycin and carbapenems of the OA-6129 group, uncertainty remains about the mechanism and timing for the inversion of the C-5 carbapenam bridgehead, the desaturation of the C-2/C-3 bond and the attachment of the C-2 and C-6 side chains.

Reactions:
* L-Glutamate => L-Glutamyl 5-phosphate. ATP + L-Glutamate <=> ADP + L-Glutamyl 5-phosphate (R00239, EC 2.7.2.11). Catalysed by glutamate 5-kinase: BKM78_13640.
* L-Glutamyl 5-phosphate => L-Glutamate 5-semialdehyde. L-Glutamate 5-semialdehyde + Orthophosphate + NADP+ <=> L-Glutamyl 5-phosphate + NADPH + H+ (R03313, EC 1.2.1.41). Catalysed by glutamate-5-semialdehyde dehydrogenase: BKM78_13655.
